Guanine degradation in Ursus maritimus

Class: Purine metabolism. Proteins placed by automatic annotation (unreviewed entries).

Sub-pathway: xanthine from guanine
Step 1 of 1: guanine deaminase (EC 3.5.4.3). Genes: GDA (A0A384C2W3)
  guanine + H2O + H(+) = xanthine + NH4(+) [RHEA:14665]
